One subsystem of 2490856.3 (emmamglass/ProbioticsAndWomensHealth), a genome-scale metabolic model of Paenibacillus oralis: 11 reactions and 18 genes.
The model file names no subsystems; reactions are grouped by the subsystem or pathway that their identifiers have in BiGG, VMH, KEGG or MetaCyc, so a group may be only a fragment of its pathway.
Identifiers like plen:EIM92_21800 are KEGG genes, often of other species, which seem to stand in for this genome's matching genes.

- 4-Methyl-5--2-hydroxyethyl-thiazole + ATP <-> 4-Methyl-5--2-phosphoethyl-thiazole + ADP + H+ in the cytosol. Hydroxyethylthiazole Kinase (EC 2.7.1.50), encoded by plen:EIM92_21800.
- H+ + 4-Methyl-5--2-phosphoethyl-thiazole + 4-Amino-2-methyl-5-diphosphomethylpyrimidine <-> PPi + Thiamine phosphate in the cytosol. Tmp-Ppase (EC 2.5.1.3), encoded by plen:EIM92_21790.
- Thiamine phosphate + ADP -> Thiamin + ATP in the cytosol. ATP:thiamine phosphotransferase (EC 2.7.1.89), encoded by hap:HAPS_1073 or mthd:A3224_15630.
- ATP + Thiamin <-> TPP + AMP + H+ in the cytosol. Thiamine Pyrophosphokinase (EC 2.7.6.2), encoded by plen:EIM92_15545.
- H2O + TPP <-> Phosphate + H+ + Thiamine phosphate in the cytosol. Thiamin Diphosphate Phosphohydrolase (EC 3.6.1.15), encoded by bcv:Bcav_3528 or haf:C8233_05775 or psuu:Psuf_007680 or psab:PSAB_14190 or plut:EI981_09375.
- H2O + Thiamine phosphate -> Phosphate + H+ + Thiamin in the cytosol. Rxnqt-4191.D (EC 3.1.3.-, 3.1.3.100, 3.1.3.2), encoded by bcv:Bcav_3528 or haf:C8233_05775 or plen:EIM92_20865 or pxl:BS614_25700 or psuu:Psuf_007680 or llm:llmg_1854 or psab:PSAB_14190 or plut:EI981_09375.
- (2R,5Z)-4-methyl-5-[2-(phosphonatooxy)ethylidene]-2,5-dihydro-1,3-thiazole-2-carboxylate -> 2-(2-Carboxy-4-methylthiazol-5-yl)ethyl phosphate in the cytosol. 2-(2-carboxy-4-methylthiazol-5-yl)ethyl phosphate isomerase (EC 5.3.99.10), encoded by psab:PSAB_08630.
- Toxopyrimidine + ATP <-> ADP + H+ + 4-Amino-5-phosphomethyl-2-methylpyrimidine in the cytosol. Hydroxymethylpyrimidine Kinase (Phosphorylating) (EC 2.7.1.49), encoded by pru:PRU_2766 or pkb:B4V02_05665.
- 4-Amino-5-phosphomethyl-2-methylpyrimidine + ATP <-> 4-Amino-2-methyl-5-diphosphomethylpyrimidine + ADP in the cytosol. Hydroxymethylpyrimidine Phosphokinase (EC 2.7.4.7), encoded by pru:PRU_2766 or pkb:B4V02_05665.
- Toxopyrimidine + 4-Methyl-5--2-hydroxyethyl-thiazole -> H2O + Thiamin in the cytosol. Thiamin Hydrolase (EC 3.5.99.2), encoded by pkb:B4V02_05675.
- Pyruvate + H+ + Glyceraldehyde3-phosphate -> 1-deoxy-D-xylulose5-phosphate + CO2 in the cytosol. 1-Deoxy-D-Xylulose-5-Phosphate Synthase (EC 2.2.1.7), encoded by plen:EIM92_13655.

Subsystem: Thiamine metabolism